# Glycosylphosphatidylinositol (GPI)-anchor biosynthesis - Harmonia axyridis (harlequin ladybird)
KEGG pathway haxr00563
Organism: Harmonia axyridis (harlequin ladybird) (Eukaryotes > Animals > Insects > Coleoptera)
Derived from the reference map by orthology, which does not show that the pathway is active here.
Only part of this genome's gene assignments is listed here.
Class: Metabolism > Glycan biosynthesis and metabolism

## GPI-anchor remodeling (module M00983, complete in this genome)
(1) C22970 => C22971. C22970 + H2O <=> C22971 + Hexadecanoic acid (R13398, EC 3.-.-.-). Catalysed by GPI inositol-deacylase: 123683419.
(2) C22971 => C22963. C22971 + H2O <=> C22963 + Ethanolamine phosphate (R13399, EC 3.1.-.-). Catalysed by ethanolamine phosphate phosphodiesterase: 123678227, 123688660.
(3) C22963 => C22964. C22963 + H2O <=> C22964 + Unsaturated fatty acid (R13394, EC 3.1.1.-). Catalysed by post-GPI attachment to proteins factor 3: PGAP3 (123679752).
(4) C22964 => C22965. C22964 + Stearoyl-CoA <=> C22965 + CoA (R13396, EC 2.3.1.-). Catalysed by post-GPI attachment to proteins factor 2: 123685059.

## GPI-anchor biosynthesis, core oligosaccharide (module M00065, partly present)
(1) 1-Phosphatidyl-D-myo-inositol => (GlcNAc)1 (Ino-P)1. UDP-N-acetyl-D-glucosamine + 1-Phosphatidyl-D-myo-inositol <=> UDP + G00143 (R05916, EC 2.4.1.198). Catalysed by phosphatidylinositol N-acetylglucosaminyltransferase subunit A: PIG-A (123678565); phosphatidylinositol N-acetylglucosaminyltransferase subunit H: PIG-H (123679762); phosphatidylinositol N-acetylglucosaminyltransferase subunit C: PIG-C (123673080); phosphatidylinositol N-acetylglucosaminyltransferase subunit Q: PIG-Q (123682157); phosphatidylinositol N-acetylglucosaminyltransferase subunit P: PIG-P (123677612).
(2) (GlcNAc)1 (Ino-P)1 => (GlcN)1 (Ino-P)1. G00143 + H2O <=> G00144 + Acetate (R05917, EC 3.5.1.89). Catalysed by N-acetylglucosaminylphosphatidylinositol deacetylase: PIG-L (123675134).
(3) (GlcN)1 (Ino-P)1 => (GlcN)1 (Ino(acyl)-P)1. Reaction R05918.
(4) (GlcN)1 (Ino(acyl)-P)1 => (GlcN)1 (Ino(acyl)-P)1 (Man)1. Dolichyl phosphate D-mannose + G00145 <=> Dolichyl phosphate + G00146 (R05919, EC 2.4.1.-). Catalysed by GPI mannosyltransferase 1 subunit M: PIG-M (123673505); GPI mannosyltransferase 1 subunit X: 123682558.
(5) (GlcN)1 (Ino(acyl)-P)1 (Man)1 <=> (GlcN)1 (Ino(acyl)-P)1 (Man)2. G00146 + Dolichyl phosphate D-mannose <=> G13128 + Dolichyl phosphate (R12350, EC 2.4.1.-). Catalysed by GPI mannosyltransferase 2: PIG-V (123677529).
(6) (GlcN)1 (Ino(acyl)-P)1 (Man)2 <=> (GlcN)1 (Ino(acyl)-P)1 (Man)2 (EtN)1 (P)1. G13128 + Phosphatidylethanolamine <=> G00148 + 1,2-Diacyl-sn-glycerol (R12351, EC 2.7.-.-). Catalysed by GPI ethanolamine phosphate transferase 1: 123674887.
(7) (GlcN)1 (Ino(acyl)-P)1 (Man)2 (EtN)1 (P)1 => (GlcN)1 (Ino(acyl)-P)1 (Man)3 (EtN)1 (P)1. Dolichyl phosphate D-mannose + G00148 <=> Dolichyl phosphate + G00149 (R05922, EC 2.4.1.-). Catalysed by GPI mannosyltransferase 3: PIG-B (123676130).
(8) (GlcN)1 (Ino(acyl)-P)1 (Man)3 (EtN)1 (P)1 => (GlcN)1 (Ino(acyl)-P)1 (Man)3 (EtN)2 (P)2. Phosphatidylethanolamine + G00149 <=> 1,2-Diacyl-sn-glycerol + G13044 (R08107, EC 2.7.-.-). Catalysed by GPI ethanolamine phosphate transferase 3 subunit O: PIG-O (123680680).
(9) (GlcN)1 (Ino(acyl)-P)1 (Man)3 (EtN)2 (P)2 => (GlcN)1 (Ino(acyl)-P)1 (Man)3 (EtN)3 (P)3. Phosphatidylethanolamine + G13044 <=> 1,2-Diacyl-sn-glycerol + G13152 (R12702, EC 2.7.-.-). Catalysed by ethanolamine phosphate transferase 2 subunit G: PIG-G (123688611).

## Further reactions
* (GlcN)1 (Ino(acyl)-P)1 (Man)4 (EtN)1 (P)1 + Phosphatidylethanolamine => (GlcN)1 (Ino(acyl)-P)1 (Man)4 (EtN)2 (P)2. Phosphatidylethanolamine + G00140 <=> 1,2-Diacyl-sn-glycerol + G00141 (R05923, EC 2.7.-.-). Catalysed by GPI ethanolamine phosphate transferase 3 subunit O: PIG-O.
* (GlcN)1 (Ino(acyl)-P)1 (Man)4 (EtN)2 (P)2 + Phosphatidylethanolamine => (GlcN)1 (Ino(acyl)-P)1 (Man)4 (EtN)3 (P)3. Phosphatidylethanolamine + G00141 <=> 1,2-Diacyl-sn-glycerol + G00151 (R05924, EC 2.7.-.-). Catalysed by ethanolamine phosphate transferase 2 subunit G: PIG-G.
* C22972 => Hexadecanoic acid + C22966. C22972 + H2O <=> C22966 + Hexadecanoic acid (R12687, EC 3.-.-.-). Catalysed by GPI inositol-deacylase: 123683419.
* C22966 => C22967. C22966 + H2O <=> C22967 + Unsaturated fatty acid (R13395, EC 3.1.1.-). Catalysed by post-GPI attachment to proteins factor 3: PGAP3.

## Other genes on the map
* GAA1 (123681862): GPI-anchor transamidase subunit GAA1 [K05289]
* PIG-K (123671415): GPI-anchor transamidase subunit K [K05290]
* PIG-S (123678376): GPI-anchor transamidase subunit S [K05291]
* PIG-T (123678358): GPI-anchor transamidase subunit T [K05292]
* PIG-U (123683768): GPI-anchor transamidase subunit U [K05293]

## Modules complete in this genome
* GPI-anchor remodeling (M00983)
